Organism: Gossypium hirsutum
Source: MapMan bin assignment (PLAZA 5.0)

Genes assigned to this bin (2):
- Gohir.A03G102200
- Gohir.D02G127000

MapMan bin: Photosynthesis > calvin cycle > ribulose-1,5-bisphosphat carboxylase/oxygenase (RuBisCo) activity > RuBisCo regulation > lysine N-methyltransferase (RbcMT)
Identifier: 1.2.1.3.1
Parent bin: Photosynthesis > calvin cycle > ribulose-1,5-bisphosphat carboxylase/oxygenase (RuBisCo) activity > RuBisCo regulation
